MapMan bin: Protein homeostasis > ubiquitin-proteasome system > 26S proteasome
Species: Cardamine hirsuta
Database: MapMan bin assignment (PLAZA 5.0)
Identifier: 19.2.5
Parent bin: Protein homeostasis > ubiquitin-proteasome system
Child terms with annotated genes: Protein homeostasis > ubiquitin-proteasome system > 26S proteasome > 20S core particle (23); Protein homeostasis > ubiquitin-proteasome system > 26S proteasome > 19S regulatory particle (30); Protein homeostasis > ubiquitin-proteasome system > 26S proteasome > regulation (2)

Protein homeostasis > ubiquitin-proteasome system > 26S proteasome > 20S core particle (23):
- CARHR009220
- CARHR013390
- CARHR016940
- CARHR022080
- CARHR036800
- CARHR044180
- CARHR055140
- CARHR070960
- CARHR089220
- CARHR097970
- CARHR098490
- CARHR103470
- CARHR119280
- CARHR147350
- CARHR148800
- CARHR160840
- CARHR171210
- CARHR181760
- CARHR221350
- CARHR221900
- CARHR239170
- CARHR261400
- CARHR281600

Protein homeostasis > ubiquitin-proteasome system > 26S proteasome > 19S regulatory particle (30):
- CARHR190000
- CARHR180990
- CARHR278750
- CARHR236240
- CARHR110650
- CARHR118490
- CARHR085830
- CARHR020700
- CARHR046430
- CARHR192860
- CARHR069530
- CARHR111150
- CARHR004210
- CARHR079920
- CARHR232220
- CARHR225910
- CARHR008990
- CARHR044050
- CARHR272100
- CARHR236780
- CARHR238350
- CARHR028460
- CARHR207480
- CARHR203440
- CARHR004200
- CARHR036180
- CARHR176400
- CARHR192840
- CARHR126620
- CARHR294350

Protein homeostasis > ubiquitin-proteasome system > 26S proteasome > regulation (2):
CARHR163870, CARHR164030
